Adenosylcobalamin biosynthesis in Photorhabdus khanii NC19

Class: Cofactor biosynthesis. Proteins placed by automatic annotation (unreviewed entries).

Sub-pathway: cob(II)yrinate a,c-diamide from sirohydrochlorin (anaerobic route)
Step 6 of 10: cobalt-precorrin-5B (C(1))-methyltransferase (EC 2.1.1.195). Genes: cbiD (PTE_03165, W3V5I9)
  Co-precorrin-5B + S-adenosyl-L-methionine = Co-precorrin-6A + S-adenosyl-L-homocysteine [RHEA:26285]
Step 10 of 10: cobyrinate a,c-diamide synthase (glutamine-hydrolyzing) (EC 6.3.5.11). Genes: cbiA (PTE_03168, W3V844)
  cob(II)yrinate + 2 L-glutamine + 2 ATP + 2 H2O = cob(II)yrinate a,c diamide + 2 L-glutamate + 2 ADP + 2 phosphate + 2 H(+) [RHEA:26289]

Sub-pathway: adenosylcobalamin from cob(II)yrinate a,c-diamide
Step 2 of 7: corrinoid adenosyltransferase (EC 2.5.1.17). Genes: PTE_02595 (W3V6J4)
  2 cob(II)yrinate a,c diamide + reduced [electron-transfer flavoprotein] + 2 ATP = 2 adenosylcob(III)yrinate a,c-diamide + 2 triphosphate + oxidized [electron-transfer flavoprotein] + 3 H(+) [RHEA:11528]
  2 cob(II)alamin + reduced [electron-transfer flavoprotein] + 2 ATP = 2 adenosylcob(III)alamin + 2 triphosphate + oxidized [electron-transfer flavoprotein] + 3 H(+) [RHEA:28671]
Step 2 of 7: corrinoid adenosyltransferase (EC 2.5.1.17). Genes: PTE_03133 (W3V810)
  2 cob(II)alamin + reduced [electron-transfer flavoprotein] + 2 ATP = 2 adenosylcob(III)alamin + 2 triphosphate + oxidized [electron-transfer flavoprotein] + 3 H(+) [RHEA:28671]
  2 cob(II)yrinate a,c diamide + reduced [electron-transfer flavoprotein] + 2 ATP = 2 adenosylcob(III)yrinate a,c-diamide + 2 triphosphate + oxidized [electron-transfer flavoprotein] + 3 H(+) [RHEA:11528]
Step 5 of 7: adenosylcobinamide-phosphate guanylyltransferase (EC 2.7.7.62); adenosylcobinamide kinase (EC 2.7.1.156). Genes: PTE_03151 (W3V5S9)
  adenosylcob(III)inamide phosphate + GTP + H(+) = adenosylcob(III)inamide-GDP + diphosphate [RHEA:22712]
  adenosylcob(III)inamide + ATP = adenosylcob(III)inamide phosphate + ADP + H(+) [RHEA:15769]
  adenosylcob(III)inamide + GTP = adenosylcob(III)inamide phosphate + GDP + H(+) [RHEA:15765]
Step 7 of 7: adenosylcobinamide-GDP ribazoletransferase (EC 2.7.8.26). Genes: cobS (PTE_03150, W3V5H6)
  alpha-ribazole 5'-phosphate + adenosylcob(III)inamide-GDP = adenosylcob(III)alamin 5'-phosphate + GMP + H(+) [RHEA:23560]
  alpha-ribazole + adenosylcob(III)inamide-GDP = adenosylcob(III)alamin + GMP + H(+) [RHEA:16049]

Sub-pathway: precorrin-2 from uroporphyrinogen III
Step 1 of 1: uroporphyrinogen-III C-methyltransferase (EC 2.1.1.107); precorrin-2 dehydrogenase (EC 1.3.1.76); sirohydrochlorin ferrochelatase (EC 4.99.1.4). Genes: cysG (PTE_03951, W3V155)
  uroporphyrinogen III + 2 S-adenosyl-L-methionine = precorrin-2 + 2 S-adenosyl-L-homocysteine + H(+) [RHEA:32459]
  precorrin-2 + NAD(+) = sirohydrochlorin + NADH + 2 H(+) [RHEA:15613]
  siroheme + 2 H(+) = sirohydrochlorin + Fe(2+) [RHEA:24360]

Not placed at a step:
Member: threonine-phosphate decarboxylase (EC 4.1.1.81). Genes: PTE_03135 (W3V5G2)
  O-phospho-L-threonine + H(+) = (R)-1-aminopropan-2-yl phosphate + CO2 [RHEA:11492]
Other members. Genes: cbiN (PTE_03155, W3V5H9), PTE_03160 (W3V5I4), cbiM (PTE_03156, W3V5T4), PTE_03166 (W3V5U3), cobQ (PTE_03152, W3V5X8), PTE_03157 (W3V5Y1), PTE_03162 (W3V5Y6), cobD (PTE_03167, W3V5Z0), PTE_03159 (W3V7W5), PTE_03164 (W3V7W9), PTE_03163 (W3V839)
